Organism: Niveispirillum lacus. Proteins placed by automatic annotation (unreviewed entries).

Sub-pathway: XMP from IMP
Step 1 of 1: IMP dehydrogenase (EC 1.1.1.205). Genes: guaB (CHU95_16535, A0A255YT51)
  IMP + NAD(+) + H2O = XMP + NADH + H(+) [RHEA:11708]

Pathway: XMP biosynthesis via de novo pathway (purine metabolism) in Niveispirillum lacus.
